EMBL GEMs Paraoerskovia marina DSM 21750: Starch and sucrose metabolism
Organism: Paraoerskovia marina DSM 21750
3 reactions and 4 genes.
The model file names no subsystems; reactions are grouped by the subsystem or pathway that their identifiers have in BiGG, VMH, KEGG or MetaCyc, so a group may be only a fragment of its pathway.

1. Beta-glucosidase, EC 3.2.1.74
   H2O + Cellobiose => 2 D-Glucose  (cytosol)
   Genes: WP_029252737.1 or WP_052366994.1

2. Alpha glucosidase, EC 3.2.1.20
   H2O + Maltose => 2 D-Glucose  (cytosol)
   Genes: WP_029253078.1

3. Maltose phosphorylase, EC 2.4.1.8
   Maltose + Phosphate => D-Glucose + Beta D Glucose 1 phosphate  (cytosol)
   Genes: WP_029253959.1